Fatty acid biosynthesis in Thermoanaerobacter brockii subsp. finnii Ako-1

Class: Lipid metabolism. Proteins placed by automatic annotation (unreviewed entries).

Member: beta-ketoacyl-[acyl-carrier-protein] synthase III (EC 2.3.1.180); branched-chain beta-ketoacyl-[acyl-carrier-protein] synthase (EC 2.3.1.300). Genes: fabH (Thebr_1319, E8UTI2)
  malonyl-[ACP] + acetyl-CoA + H(+) = 3-oxobutanoyl-[ACP] + CO2 + CoA [RHEA:12080]
  2-methylpropanoyl-CoA + malonyl-[ACP] + H(+) = 4-methyl-3-oxopentanoyl-[ACP] + CO2 + CoA [RHEA:42268]
  3-methylbutanoyl-CoA + malonyl-[ACP] + H(+) = 5-methyl-3-oxohexanoyl-[ACP] + CO2 + CoA [RHEA:42272]
  (2S)-2-methylbutanoyl-CoA + malonyl-[ACP] + H(+) = (4S)-4-methyl-3-oxohexanoyl-[ACP] + CO2 + CoA [RHEA:42276]
Member: 3-oxoacyl-[acyl-carrier-protein] reductase (EC 1.1.1.100). Genes: Thebr_1316 (E8UTH9)
  a (3R)-hydroxyacyl-[ACP] + NADP(+) = a 3-oxoacyl-[ACP] + NADPH + H(+) [RHEA:17397]
Member: beta-ketoacyl-[acyl-carrier-protein] synthase I (EC 2.3.1.41); beta-ketoacyl-[acyl-carrier-protein] synthase II (EC 2.3.1.179). Genes: Thebr_1314 (E8UTH7)
  a fatty acyl-[ACP] + malonyl-[ACP] + H(+) = a 3-oxoacyl-[ACP] + holo-[ACP] + CO2 [RHEA:22836]
  (9Z)-hexadecenoyl-[ACP] + malonyl-[ACP] + H(+) = 3-oxo-(11Z)-octadecenoyl-[ACP] + holo-[ACP] + CO2 [RHEA:55040]
Other members. Genes: acpP (Thebr_1315, E8UTH8)
